MapMan bin: cell > cycle;signalling > MAP kinases;protein
Species: Chlamydomonas reinhardtii
Database: MapMan bin assignment (MapMan 3, JGI v5.5)
Parent bin: cell > cycle;signalling
Child terms with annotated genes: cell > cycle;signalling > MAP kinases;protein > postranslational modification (3)

cell > cycle;signalling > MAP kinases;protein > postranslational modification (3):
- CHLRE_03g200200v5 (uncharacterized protein)
- CHLRE_12g560668v5 (uncharacterized protein)
- CHLRE_17g709750v5 (uncharacterized protein)
